A KEGG organism pathway
Organism: Entomobacter blattae (Prokaryotes > Bacteria > Alphaproteobacteria > Entomobacter)
Genes are placed on KEGG's reference pathway by orthology. The organism may not use every step.

## Reaction sequence 1
Step 1: GTP => Formamidopyrimidine nucleoside triphosphate. GTP + H2O <=> Formamidopyrimidine nucleoside triphosphate (R00428, EC 3.5.4.16). Catalysed by GTP cyclohydrolase IA: folE (JGUZn3_08320).
Step 2: Formamidopyrimidine nucleoside triphosphate => 2,5-Diaminopyrimidine nucleoside triphosphate. Formamidopyrimidine nucleoside triphosphate + H2O <=> 2,5-Diaminopyrimidine nucleoside triphosphate + Formate (R05046, EC 3.5.4.16). Catalysed by GTP cyclohydrolase IA: folE.
Step 3: 2,5-Diaminopyrimidine nucleoside triphosphate <=> 2,5-Diamino-6-(5'-triphosphoryl-3',4'-trihydroxy-2'-oxopentyl)-amino-4-oxopyrimidine (R05048, EC 3.5.4.16). Catalysed by GTP cyclohydrolase IA: folE.
Step 4: 2,5-Diamino-6-(5'-triphosphoryl-3',4'-trihydroxy-2'-oxopentyl)-amino-4-oxopyrimidine => 7,8-Dihydroneopterin 3'-triphosphate. 7,8-Dihydroneopterin 3'-triphosphate + H2O <=> 2,5-Diamino-6-(5'-triphosphoryl-3',4'-trihydroxy-2'-oxopentyl)-amino-4-oxopyrimidine (R04639, EC 3.5.4.16). Catalysed by GTP cyclohydrolase IA: folE.
Step 5: 7,8-Dihydroneopterin 3'-triphosphate => 6-Carboxy-5,6,7,8-tetrahydropterin. 7,8-Dihydroneopterin 3'-triphosphate + H2O <=> 6-Carboxy-5,6,7,8-tetrahydropterin + Acetaldehyde + Triphosphate (R09959, EC 4.1.2.50). Catalysed by 6-pyruvoyltetrahydropterin/6-carboxytetrahydropterin synthase: JGUZn3_07880.
Step 6: 6-Carboxy-5,6,7,8-tetrahydropterin => 7-Carboxy-7-carbaguanine. 6-Carboxy-5,6,7,8-tetrahydropterin <=> 7-Carboxy-7-carbaguanine + Ammonia (R10002, EC 4.3.99.3). Catalysed by 7-carboxy-7-deazaguanine synthase: queE (JGUZn3_07860).
Step 7: 7-Carboxy-7-carbaguanine => 7-Cyano-7-carbaguanine. 2 ATP + Ammonia + 7-Carboxy-7-carbaguanine <=> 2 AMP + 2 Diphosphate + 7-Cyano-7-carbaguanine (R09978, EC 6.3.4.20). Catalysed by 7-cyano-7-deazaguanine synthase: queC (JGUZn3_07870).
Step 8: 7-Cyano-7-carbaguanine => 7-Aminomethyl-7-carbaguanine. 7-Aminomethyl-7-carbaguanine + 2 NADP+ <=> 7-Cyano-7-carbaguanine + 2 NADPH + 2 H+ (R07605, EC 1.7.1.13). Catalysed by 7-cyano-7-deazaguanine reductase: queF (JGUZn3_05930).

## Reaction sequence 2
Step 1: GTP => (8S)-3',8-Cyclo-7,8-dihydroguanosine 5'-triphosphate. GTP + S-Adenosyl-L-methionine + Reduced acceptor <=> (8S)-3',8-Cyclo-7,8-dihydroguanosine 5'-triphosphate + 5'-Deoxyadenosine + L-Methionine + Acceptor (R09394, EC 4.1.99.22). Catalysed by GTP 3',8-cyclase: moaA (JGUZn3_19250).
Step 2: (8S)-3',8-Cyclo-7,8-dihydroguanosine 5'-triphosphate => Precursor Z. (8S)-3',8-Cyclo-7,8-dihydroguanosine 5'-triphosphate + H2O <=> Precursor Z + Diphosphate (R11372, EC 4.6.1.17). Catalysed by cyclic pyranopterin monophosphate synthase: moaC (JGUZn3_14960).
Step 3: Precursor Z => Molybdopterin. Precursor Z + 2 Thiocarboxy-[sulfur-carrier protein] <=> Molybdopterin + 2 Sulfur-carrier protein (R09395, EC 2.8.1.12). Catalysed by molybdopterin synthase catalytic subunit: moaE (JGUZn3_14760).
Step 4: Molybdopterin => Adenylated molybdopterin. ATP + Molybdopterin <=> Diphosphate + Adenylated molybdopterin (R09726, EC 2.7.7.75). Catalysed by molybdopterin adenylyltransferase: moaB (JGUZn3_02730).
Step 5: Adenylated molybdopterin => Molybdoenzyme molybdenum cofactor. Adenylated molybdopterin + Molybdate <=> Molybdoenzyme molybdenum cofactor + AMP + H2O (R09735, EC 2.10.1.1). Catalysed by molybdopterin molybdotransferase: JGUZn3_14830, moeA (JGUZn3_17210), JGUZn3_17240, JGUZn3_17250.

## Reaction sequence 3 (genes listed for only part of it)
Step 1: GTP => Formamidopyrimidine nucleoside triphosphate. Reaction R00428 (folE), as in step 1 of reaction sequence 1.
Step 2: Formamidopyrimidine nucleoside triphosphate => 2,5-Diaminopyrimidine nucleoside triphosphate. Reaction R05046 (folE), as in step 2 of reaction sequence 1.
Step 3: 2,5-Diaminopyrimidine nucleoside triphosphate => 2,5-Diamino-6-(5'-triphosphoryl-3',4'-trihydroxy-2'-oxopentyl)-amino-4-oxopyrimidine. Reaction R05048 (folE), as in step 3 of reaction sequence 1.
Step 4: 2,5-Diamino-6-(5'-triphosphoryl-3',4'-trihydroxy-2'-oxopentyl)-amino-4-oxopyrimidine => 7,8-Dihydroneopterin 3'-triphosphate. Reaction R04639 (folE), as in step 4 of reaction sequence 1.
Step 5: 7,8-Dihydroneopterin 3'-triphosphate => Dihydroneopterin phosphate. Reaction R04638. No gene is listed for this step.
Step 6: Dihydroneopterin phosphate => 7,8-Dihydroneopterin. Reaction R04621. No gene is listed for this step.
Step 7: 7,8-Dihydroneopterin => 6-(Hydroxymethyl)-7,8-dihydropterin. 7,8-Dihydroneopterin <=> Glycolaldehyde + 6-(Hydroxymethyl)-7,8-dihydropterin (R03504, EC 4.1.2.25). Catalysed by 7,8-dihydroneopterin aldolase/epimerase/oxygenase: JGUZn3_18830.
Step 8: 6-(Hydroxymethyl)-7,8-dihydropterin => 6-Hydroxymethyl-7,8-dihydropterin diphosphate. ATP + 6-(Hydroxymethyl)-7,8-dihydropterin <=> AMP + 6-Hydroxymethyl-7,8-dihydropterin diphosphate (R03503, EC 2.7.6.3). Catalysed by 2-amino-4-hydroxy-6-hydroxymethyldihydropteridine diphosphokinase: folK (JGUZn3_15350).
Step 9: From the product of step 7: 6-(Hydroxymethyl)-7,8-dihydropterin => Dihydropteroate. 6-(Hydroxymethyl)-7,8-dihydropterin + 4-Aminobenzoate <=> Dihydropteroate + H2O (R03066, EC 2.5.1.15). Catalysed by dihydropteroate synthase: JGUZn3_18280.
Step 10: From the product of step 8: 6-Hydroxymethyl-7,8-dihydropterin diphosphate => Dihydropteroate. 6-Hydroxymethyl-7,8-dihydropterin diphosphate + 4-Aminobenzoate <=> Diphosphate + Dihydropteroate (R03067, EC 2.5.1.15). Catalysed by dihydropteroate synthase: JGUZn3_18280.
Step 11: Dihydropteroate => Dihydrofolate. ATP + Dihydropteroate + L-Glutamate <=> ADP + Orthophosphate + Dihydrofolate (R02237, EC 6.3.2.12, 6.3.2.17). Catalysed by dihydrofolate synthase / folylpolyglutamate synthase: folC (JGUZn3_05050).
Step 12: Dihydrofolate <=> Tetrahydrofolate. Reaction R00936 or R00939. No gene is listed for this step.

## Further reactions
GTP => 2,5-Diamino-6-(5-phospho-D-ribosylamino)pyrimidin-4(3H)-one. GTP + 4 H2O <=> Formate + 2,5-Diamino-6-(5-phospho-D-ribosylamino)pyrimidin-4(3H)-one + 2 Orthophosphate (R00425, EC 3.5.4.25). Catalysed by 3,4-dihydroxy 2-butanone 4-phosphate synthase / GTP cyclohydrolase II: ribBA (JGUZn3_02900).
7,8-Dihydroneopterin 3'-triphosphate => 6-Pyruvoyltetrahydropterin. 7,8-Dihydroneopterin 3'-triphosphate <=> 6-Pyruvoyltetrahydropterin + Triphosphate (R04286, EC 4.2.3.12). Catalysed by 6-pyruvoyltetrahydropterin/6-carboxytetrahydropterin synthase: JGUZn3_07880.
7,8-Dihydroneopterin => 7,8-Dihydroxanthopterin. 7,8-Dihydroneopterin + Oxygen <=> 7,8-Dihydroxanthopterin + Formate + Glycolaldehyde (R11037, EC 1.13.11.81). Catalysed by 7,8-dihydroneopterin aldolase/epimerase/oxygenase: JGUZn3_18830.
7,8-Dihydroneopterin <=> 7,8-Dihydromonapterin (R11073, EC 5.1.99.8). Catalysed by 7,8-dihydroneopterin aldolase/epimerase/oxygenase: JGUZn3_18830.
Tetrahydrofolate <=> THF-L-glutamate. ATP + Tetrahydrofolate + L-Glutamate <=> ADP + Orthophosphate + THF-L-glutamate (R00942, EC 6.3.2.17). Catalysed by dihydrofolate synthase / folylpolyglutamate synthase: folC.
Molybdoenzyme molybdenum cofactor => Guanylyl molybdenum cofactor. Molybdoenzyme molybdenum cofactor + GTP <=> Guanylyl molybdenum cofactor + Diphosphate (R11581, EC 2.7.7.77). Catalysed by molybdenum cofactor guanylyltransferase: mobA (JGUZn3_17230).
Chorismate => 4-Amino-4-deoxychorismate. Chorismate + L-Glutamine <=> 4-Amino-4-deoxychorismate + L-Glutamate (R01716, EC 2.6.1.85). Catalysed by para-aminobenzoate synthetase / 4-amino-4-deoxychorismate lyase: menF (JGUZn3_21590).
4-Amino-4-deoxychorismate => 4-Aminobenzoate. 4-Amino-4-deoxychorismate <=> 4-Aminobenzoate + Pyruvate (R05553, EC 4.1.3.38). Catalysed by para-aminobenzoate synthetase / 4-amino-4-deoxychorismate lyase: menF.
THF-polyglutamate <=> THF-polyglutamate. ATP + THF-polyglutamate(n) + L-Glutamate <=> ADP + Orthophosphate + THF-polyglutamate(n+1) (R04241, EC 6.3.2.17). Catalysed by dihydrofolate synthase / folylpolyglutamate synthase: folC.

This pathway is Folate biosynthesis - Entomobacter blattae.
KEGG pathway ebla00790
Class: Metabolism > Metabolism of cofactors and vitamins

## Modules complete in this genome
Molybdenum cofactor biosynthesis, GTP => molybdenum cofactor (M00880)
PreQ1 biosynthesis, GTP => 7-Aminomethyl-7-deazaguanine (M00988)
